A KEGG organism pathway
Organism: Pandoraea commovens (Prokaryotes > Bacteria > Betaproteobacteria > Pandoraea)
The steps and any description are KEGG's general ones. This genome's genes are matched to them by orthology.

Reaction sequence 1:
1) Pyruvate + Thiamin diphosphate => 2-(alpha-Hydroxyethyl)thiamine diphosphate. Pyruvate + Thiamin diphosphate <=> 2-(alpha-Hydroxyethyl)thiamine diphosphate + CO2 (R00014, EC 1.2.4.1). Catalysed by pyruvate dehydrogenase E1 component: aceE (NTU39_11095), aceE (NTU39_22825).
2) 2-(alpha-Hydroxyethyl)thiamine diphosphate + Enzyme N6-(lipoyl)lysine <=> [Dihydrolipoyllysine-residue acetyltransferase] S-acetyldihydrolipoyllysine + Thiamin diphosphate (R03270, EC 1.2.4.1). Catalysed by pyruvate dehydrogenase E1 component: aceE.
3) [Dihydrolipoyllysine-residue acetyltransferase] S-acetyldihydrolipoyllysine <=> Acetyl-CoA + Enzyme N6-(dihydrolipoyl)lysine. Acetyl-CoA + Enzyme N6-(dihydrolipoyl)lysine <=> CoA + [Dihydrolipoyllysine-residue acetyltransferase] S-acetyldihydrolipoyllysine (R02569, EC 2.3.1.12). Catalysed by pyruvate dehydrogenase E2 component (dihydrolipoyllysine-residue acetyltransferase): aceF (NTU39_11100).
Alternative to steps 1-3: Pyruvate => Acetyl-CoA. Pyruvate + CoA + NAD+ <=> Acetyl-CoA + CO2 + NADH + H+ (R00209, EC 1.2.1.104). Catalysed by pyruvate dehydrogenase E1 component: aceE; dihydrolipoyl dehydrogenase: lpdA (NTU39_11110), lpdA (NTU39_16020); pyruvate dehydrogenase E2 component (dihydrolipoyllysine-residue acetyltransferase): aceF.
4) Enzyme N6-(dihydrolipoyl)lysine <=> Enzyme N6-(lipoyl)lysine. Enzyme N6-(dihydrolipoyl)lysine + NAD+ <=> Enzyme N6-(lipoyl)lysine + NADH + H+ (R07618, EC 1.8.1.4). Catalysed by dihydrolipoyl dehydrogenase: lpdA.

Reaction sequence 2:
1) Phosphoenolpyruvate + CO2 => Oxaloacetate. Orthophosphate + Oxaloacetate <=> H2O + Phosphoenolpyruvate + CO2 (R00345, EC 4.1.1.31). Catalysed by phosphoenolpyruvate carboxylase: ppc (NTU39_07510).
2) Oxaloacetate <=> (S)-Malate. (S)-Malate + NAD+ <=> Oxaloacetate + NADH + H+ (R00342, EC 1.1.1.37). Catalysed by malate dehydrogenase: NTU39_10530.

Further reactions:
(S)-Malate <=> Pyruvate + CO2. (S)-Malate + NADP+ <=> Pyruvate + CO2 + NADPH + H+ (R00216, EC 1.1.1.40). Catalysed by malate dehydrogenase (oxaloacetate-decarboxylating)(NADP+): NTU39_20820, NTU39_23595, NTU39_25495.
Acetyl-CoA <=> Acetyl phosphate. Acetyl-CoA + Orthophosphate <=> CoA + Acetyl phosphate (R00230, EC 2.3.1.8). Catalysed by phosphate acetyltransferase: pta (NTU39_04250).
Pyruvate <=> Phosphoenolpyruvate. ATP + Pyruvate + H2O <=> AMP + Phosphoenolpyruvate + Orthophosphate (R00199, EC 2.7.9.2). Catalysed by pyruvate, water dikinase: ppsA (NTU39_12215).
Phosphoenolpyruvate => Pyruvate. ATP + Pyruvate <=> ADP + Phosphoenolpyruvate (R00200, EC 2.7.1.40). Catalysed by pyruvate kinase: pyk (NTU39_19805).
Acetyl phosphate => Acetate. Acetyl phosphate + H2O <=> Acetate + Orthophosphate (R00317, EC 3.6.1.7). Catalysed by acylphosphatase: NTU39_15275, NTU39_24385.
Acetate <=> Acetyl adenylate. ATP + Acetate <=> Diphosphate + Acetyl adenylate (R00316, EC 6.2.1.1). Catalysed by acetyl-CoA synthetase: acs (NTU39_05260), NTU39_08665, NTU39_16100, NTU39_16780.
Acetyl adenylate <=> Acetyl-CoA. Acetyl adenylate + CoA <=> AMP + Acetyl-CoA (R00236, EC 6.2.1.1). Catalysed by acetyl-CoA synthetase: acs, NTU39_08665, NTU39_16100, NTU39_16780.
Acetyl-CoA => Acetoacetyl-CoA. 2 Acetyl-CoA <=> CoA + Acetoacetyl-CoA (R00238, EC 2.3.1.9). Catalysed by acetyl-CoA C-acetyltransferase: NTU39_01075, NTU39_02475, NTU39_15510, NTU39_15805, NTU39_15830, NTU39_20440.
Acetyl-CoA => (S)-Malate. (S)-Malate + CoA <=> Acetyl-CoA + H2O + Glyoxylate (R00472, EC 2.3.3.9). Catalysed by malate synthase: NTU39_00900, aceB (NTU39_11990).
Acetate <=> Acetyl-CoA. Succinyl-CoA + Acetate <=> Acetyl-CoA + Succinate (R10343, EC 2.8.3.18). Catalysed by succinyl-CoA:acetate CoA-transferase: NTU39_17455.
Acetyl-CoA => Malonyl-CoA. ATP + Acetyl-CoA + HCO3- <=> ADP + Orthophosphate + Malonyl-CoA (R00742, EC 6.4.1.2). Catalysed by acetyl-CoA carboxylase, biotin carboxylase subunit: NTU39_13855, accC (NTU39_23685); acetyl-CoA carboxylase carboxyl transferase subunit alpha: NTU39_10755; acetyl-CoA carboxylase carboxyl transferase subunit beta: accD (NTU39_10625); acetyl-CoA carboxylase biotin carboxyl carrier protein: accB (NTU39_23680).
Acetyl-CoA => alpha-Isopropylmalate. alpha-Isopropylmalate + CoA <=> Acetyl-CoA + 3-Methyl-2-oxobutanoic acid + H2O (R01213, EC 2.3.3.13). Catalysed by 2-isopropylmalate synthase: leuA (NTU39_04090), NTU39_16545.
(R)-Lactate => Pyruvate. (R)-Lactate + 2 Ferricytochrome c <=> Pyruvate + 2 Ferrocytochrome c + 2 H+ (R00197, EC 1.1.2.4). Catalysed by D-lactate dehydrogenase (cytochrome): NTU39_21530.
Phosphoenolpyruvate => Pyruvate. Nucleoside triphosphate + Pyruvate <=> NDP + Phosphoenolpyruvate (R02320, EC 2.7.1.40). Catalysed by pyruvate kinase: pyk.
Oxaloacetate <=> Phosphoenolpyruvate. GTP + Oxaloacetate <=> GDP + Phosphoenolpyruvate + CO2 (R00431, EC 4.1.1.32). Catalysed by phosphoenolpyruvate carboxykinase (GTP): NTU39_01180.
Oxaloacetate <=> Phosphoenolpyruvate. ITP + Oxaloacetate <=> IDP + Phosphoenolpyruvate + CO2 (R00726, EC 4.1.1.32). Catalysed by phosphoenolpyruvate carboxykinase (GTP): NTU39_01180.
(S)-Malate <=> Fumarate. (S)-Malate <=> Fumarate + H2O (R01082, EC 4.2.1.2). Catalysed by fumarate hydratase, class I: NTU39_05245; fumarate hydratase, class II: fumC (NTU39_26635).
(S)-Malate <=> Oxaloacetate. (S)-Malate + FAD <=> Oxaloacetate + FADH2 (R01257, EC 1.1.5.4). Catalysed by malate dehydrogenase (quinone): mqo (NTU39_13900).
(S)-Lactate => Pyruvate. (S)-Lactate + 2 Ferricytochrome c <=> Pyruvate + 2 Ferrocytochrome c + 2 H+ (R00196, EC 1.1.2.3). Catalysed by L-lactate dehydrogenase (cytochrome): NTU39_19435.
(S)-Lactate <=> Pyruvate. (S)-Lactate + NAD+ <=> Pyruvate + NADH + H+ (R00703, EC 1.1.1.27). Catalysed by L-lactate dehydrogenase: NTU39_12650.
Acetaldehyde <=> Acetyl-CoA. Acetaldehyde + CoA + NAD+ <=> Acetyl-CoA + NADH + H+ (R00228, EC 1.2.1.10). Catalysed by acetaldehyde dehydrogenase: NTU39_08500.
Acetaldehyde <=> Acetate. Acetaldehyde + NAD+ + H2O <=> Acetate + NADH + H+ (R00710, EC 1.2.1.3). Catalysed by aldehyde dehydrogenase (NAD+): NTU39_05995, NTU39_07560, NTU39_12445, NTU39_18820.
Acetaldehyde <=> Acetate. Acetaldehyde + NADP+ + H2O <=> Acetate + NADPH + H+ (R00711, EC 1.2.1.-). Catalysed by aldehyde dehydrogenase: NTU39_24515.
Ethanol <=> Acetaldehyde. Ethanol + NAD+ <=> Acetaldehyde + NADH + H+ (R00754, EC 1.1.1.1). Catalysed by S-(hydroxymethyl)glutathione dehydrogenase / alcohol dehydrogenase: NTU39_22690; alcohol dehydrogenase, propanol-preferring: NTU39_13670; alcohol dehydrogenase: yiaY (NTU39_24520).
(R)-S-Lactoylglutathione => (R)-Lactate. (R)-S-Lactoylglutathione + H2O <=> Glutathione + (R)-Lactate (R01736, EC 3.1.2.6). Catalysed by hydroxyacylglutathione hydrolase: gloB (NTU39_18275), NTU39_25860.
(R)-Lactaldehyde <=> Methylglyoxal. (R)-Lactaldehyde + NAD+ <=> Methylglyoxal + NADH + H+ (R02527, EC 1.1.1.79). Catalysed by glyoxylate/hydroxypyruvate reductase: NTU39_02365, NTU39_19960.
(R)-S-Lactoylglutathione <=> Methylglyoxal. (R)-S-Lactoylglutathione <=> Glutathione + Methylglyoxal (R02530, EC 4.4.1.5). Catalysed by lactoylglutathione lyase: gloA (NTU39_23400).
Ethanol => Acetaldehyde. Ethanol + Ubiquinone <=> Acetaldehyde + Ubiquinol (R09479, EC 1.1.5.5). Catalysed by alcohol dehydrogenase (quinone), cytochrome c subunit: NTU39_09540.

Other genes on the map:
NTU39_04905: NAD(P)-binding domain-containing protein [K00090; EC 1.1.1.79, 1.1.1.81, 1.1.1.215]
NTU39_22435: D-glycerate dehydrogenase [K00090; EC 1.1.1.79, 1.1.1.81, 1.1.1.215]

Name of this pathway: Pyruvate metabolism - Pandoraea commovens
KEGG pathway pcom00620
Class: Metabolism > Carbohydrate metabolism

Modules complete in this genome:
CAM (Crassulacean acid metabolism), dark (M00168)
Pyruvate oxidation, pyruvate => acetyl-CoA (M00307)
